A KEGG organism pathway
Organism: Bordetella parapertussis 12822 (Prokaryotes > Bacteria > Betaproteobacteria > Bordetella)
Genes are placed on KEGG's reference pathway by orthology. The organism may not use every step.

Reaction sequence 1 (genes listed for only part of it):
(1) Malonyl-[acyl-carrier protein] => Malonyl-[acp] methyl ester. Reaction R09543. No gene is listed for this step.
(2) Malonyl-[acp] methyl ester => 3-Ketoglutaryl-[acp] methyl ester. Malonyl-[acp] methyl ester + Malonyl-[acyl-carrier protein] <=> 3-Ketoglutaryl-[acp] methyl ester + CO2 + Acyl-carrier protein (R10115, EC 2.3.1.179). Catalysed by 3-oxoacyl-[acyl-carrier-protein] synthase II: fabF (BPP3303).
(3) 3-Ketoglutaryl-[acp] methyl ester => 3-Hydroxyglutaryl-[acp] methyl ester. 3-Ketoglutaryl-[acp] methyl ester + NADPH + H+ <=> 3-Hydroxyglutaryl-[acp] methyl ester + NADP+ (R10116, EC 1.1.1.100). Catalysed by 3-oxoacyl-[acyl-carrier protein] reductase: BPP1836, fabG (BPP2016), BPP2100, BPP3210, fabG (BPP3305), BPP3372, BPP3417, BPP3739.
(4) 3-Hydroxyglutaryl-[acp] methyl ester => Enoylglutaryl-[acp] methyl ester. 3-Hydroxyglutaryl-[acp] methyl ester <=> Enoylglutaryl-[acp] methyl ester + H2O (R10117, EC 4.2.1.59). Catalysed by 3-hydroxyacyl-[acyl-carrier-protein] dehydratase: fabZ (BPP1538).
(5) Enoylglutaryl-[acp] methyl ester => Glutaryl-[acp] methyl ester. Enoylglutaryl-[acp] methyl ester + NADPH + H+ <=> Glutaryl-[acp] methyl ester + NADP+ (R10118, EC 1.3.1.10). Catalysed by enoyl-[acyl-carrier protein] reductase I: fabI (BPP1167), fabI (BPP3838).
(6) Glutaryl-[acp] methyl ester => 3-Ketopimeloyl-[acp] methyl ester. Glutaryl-[acp] methyl ester + Malonyl-[acyl-carrier protein] <=> 3-Ketopimeloyl-[acp] methyl ester + CO2 + Acyl-carrier protein (R10119, EC 2.3.1.179). Catalysed by 3-oxoacyl-[acyl-carrier-protein] synthase II: fabF.
(7) 3-Ketopimeloyl-[acp] methyl ester => 3-Hydroxypimeloyl-[acp] methyl ester. 3-Ketopimeloyl-[acp] methyl ester + NADPH + H+ <=> 3-Hydroxypimeloyl-[acp] methyl ester + NADP+ (R10120, EC 1.1.1.100). Catalysed by 3-oxoacyl-[acyl-carrier protein] reductase: BPP1836, fabG, BPP2100, BPP3210, BPP3372, BPP3417, BPP3739.
(8) 3-Hydroxypimeloyl-[acp] methyl ester => Enoylpimeloyl-[acp] methyl ester. 3-Hydroxypimeloyl-[acp] methyl ester <=> Enoylpimeloyl-[acp] methyl ester + H2O (R10121, EC 4.2.1.59). Catalysed by 3-hydroxyacyl-[acyl-carrier-protein] dehydratase: fabZ.
(9) Enoylpimeloyl-[acp] methyl ester => Pimeloyl-[acyl-carrier protein] methyl ester. Enoylpimeloyl-[acp] methyl ester + NADPH + H+ <=> Pimeloyl-[acyl-carrier protein] methyl ester + NADP+ (R10122, EC 1.3.1.10). Catalysed by enoyl-[acyl-carrier protein] reductase I: fabI.
(10) Pimeloyl-[acyl-carrier protein] methyl ester => Pimeloyl-[acyl-carrier protein]. Pimeloyl-[acyl-carrier protein] methyl ester + H2O <=> Pimeloyl-[acyl-carrier protein] + Methanol (R09725, EC 3.1.1.85). Catalysed by pimeloyl-[acyl-carrier protein] methyl ester esterase: BPP1774.

Reaction sequence 2:
(1) Pimeloyl-[acyl-carrier protein] => 8-Amino-7-oxononanoate. Pimeloyl-[acyl-carrier protein] + L-Alanine <=> 8-Amino-7-oxononanoate + Acyl-carrier protein + CO2 (R10124, EC 2.3.1.47). Catalysed by 8-amino-7-oxononanoate synthase: BPP1775.
(2) New starting compound: Pimeloyl-CoA => 8-Amino-7-oxononanoate. Pimeloyl-CoA + L-Alanine <=> 8-Amino-7-oxononanoate + CoA + CO2 (R03210, EC 2.3.1.47). Catalysed by 8-amino-7-oxononanoate synthase: BPP1775.
(3) 8-Amino-7-oxononanoate => 7,8-Diaminononanoate. S-Adenosyl-L-methionine + 8-Amino-7-oxononanoate <=> S-Adenosyl-4-methylthio-2-oxobutanoate + 7,8-Diaminononanoate (R03231, EC 2.6.1.62). Catalysed by adenosylmethionine---8-amino-7-oxononanoate aminotransferase: bioA (BPP1776).
(4) 7,8-Diaminononanoate => Dethiobiotin. ATP + 7,8-Diaminononanoate + CO2 <=> ADP + Orthophosphate + Dethiobiotin (R03182, EC 6.3.3.3). Catalysed by dethiobiotin synthetase: BPP1773.
(5) Dethiobiotin => Biotin. Dethiobiotin + Sulfur donor + 2 S-Adenosyl-L-methionine + 2 e- + 2 H+ <=> Biotin + 2 L-Methionine + 2 5'-Deoxyadenosine (R01078, EC 2.8.1.6). Catalysed by biotin synthase: BPP1121.

Further reactions:
* 8-Amino-7-(carboxyamino)nonanoate => Dethiobiotin. 8-Amino-7-(carboxyamino)nonanoate + ATP <=> Dethiobiotin + ADP + Orthophosphate (R12934, EC 6.3.3.3). Catalysed by dethiobiotin synthetase: BPP1773.
* Biotin => Biotinyl-5'-AMP. ATP + Biotin <=> Diphosphate + Biotinyl-5'-AMP (R01074, EC 6.3.4.15). Catalysed by BirA family transcriptional regulator, biotin operon repressor / biotin---[acetyl-CoA-carboxylase] ligase: birA (BPP0160).
* Biotinyl-5'-AMP => Holo-[carboxylase]. Biotinyl-5'-AMP + Apo-[carboxylase] <=> AMP + Holo-[carboxylase] (R05145, EC 6.3.4.15). Catalysed by BirA family transcriptional regulator, biotin operon repressor / biotin---[acetyl-CoA-carboxylase] ligase: birA.
* Biotin sulfoxide => Biotin. Biotin sulfoxide + NADPH + H+ <=> Biotin + NADP+ + H2O (R10127, EC 1.-.-.-). Catalysed by biotin/methionine sulfoxide reductase: bisC (BPP2148), BPP4223.

The pathway described above: Biotin metabolism - Bordetella parapertussis 12822
KEGG pathway bpa00780
Class: Metabolism > Metabolism of cofactors and vitamins

Biotin (vitamin H or vitamin B7) is the essential cofactor of biotin-dependent carboxylases, such as pyruvate carboxylase and acetyl-CoA carboxylase. Mammals cannot synthesize biotin, while in bacteria, fungi, and plants it is synthesized from pimelate thioester through different pathways. In E. coli and many organisms, pimelate thioester is derived from malonyl-ACP. The pathway starts with the methylation to malonyl-ACP methyl ester, followed by the fatty acid chain elongation cycle to form pimeloyl-ACP methyl ester, which is then demethylated to form pimeloyl-ACP. Pimeloyl-ACP is converted to biotin through the final four steps in the biotin bicyclic ring assembly, which are conserved among biotin-producing organisms. In B. subtilis, biotin is derived from pimeloyl-ACP formed by oxidative cleavage of long-chain acyl-ACPs. Some bacteria synthesize biotin from pimeloyl-CoA derived from pimelate. Biotin is covalently attached to biotin-dependent carboxylase by biotin protein ligase, also known as holocarboxylase synthase in mammals, to form an active holocarboxylase. After degradation of the biotinylated carboxylase into biocytin, it is further degraded by biotinidase to release free biotin, which is recycled in holocarboxylase synthesis. Biotin is catabolized by beta-oxidation of the valeric acid side chain or oxidation of sulfur in the heterocyclic ring.

Modules complete in this genome:
* Biotin biosynthesis, pimeloyl-ACP/CoA => biotin (M00123)
* Pimeloyl-ACP biosynthesis, BioC-BioH pathway, malonyl-ACP => pimeloyl-ACP (M00572)
